Organism: Beta vulgaris
Source: MapMan bin assignment (PLAZA 5.0)

Genes assigned to this bin (17):
EL10Ac1g00198 EL10Ac1g00463 EL10Ac2g03455 EL10Ac2g04118 EL10Ac2g04260 EL10Ac3g06250 EL10Ac7g15857 EL10Ac7g15860 EL10Ac7g17058 EL10Ac7g17061 EL10Ac8g18263 EL10Ac8g18675 EL10Ac8g19634 EL10Ac8g20582 EL10Ac8g20584 EL10Ac9g22210 EL10Ac9g22342

MapMan bin: Multi-process regulation > calcium-dependent signalling > CBL-CIPK calcium sensor and kinase complex > CBL-dependent protein kinase (CIPK)
Identifier: 27.7.6.2
Parent bin: Multi-process regulation > calcium-dependent signalling > CBL-CIPK calcium sensor and kinase complex
